# Acinetobacter lwoffii 12CE1

Carbohydrate-active enzymes of this genome, by CAZy family (locus or protein name [GenBank protein]).
Taxonomy ID: 28090
Lineage: cellular organisms; Bacteria; Pseudomonadati; Pseudomonadota; Gammaproteobacteria; Moraxellales; Moraxellaceae; Acinetobacter
Glycoside Hydrolases (GH) in 13 proteins; GlycosylTransferases (GT) in 18 proteins; Carbohydrate Esterases (CE) in 1 proteins; Carbohydrate-Binding Modules (CBM) in 5 proteins

GH3
  H0S56_12125 (NagZ) [QPF31760.1]
GH23
  H0S56_04255 [QPF32872.1]
  H0S56_06790 [QPF33335.1]
  H0S56_04240 [QPF32869.1]
  H0S56_02360 [QPF33453.1]
GH23+CBM50+CBM50+CBM50+CBM50+CBM50+CBM50+CBM50+CBM50
  H0S56_09805 [QPF31346.1]
GH24
  H0S56_06490 [QPF33282.1]
GH25
  H0S56_00985 [QPF32313.1]
GH103
  H0S56_14120 [QPF33575.1]
  H0S56_04915 (MltB) [QPF32988.1]
GHnc
  12CE1_00270 (fragment) [QPG01311.1]
  H0S56_04785 (MltG) [QPF32965.1]
  H0S56_04910 [QPF33483.1]
GT2
  H0S56_10655 [QPF31496.1]
GT4
  H0S56_11985 [QPF31734.1]
  H0S56_00440 [QPF32220.1]
  H0S56_00350 [QPF32203.1]
  H0S56_00345 [QPF32202.1]
  H0S56_00355 [QPF32204.1]
  H0S56_00445 [QPF32221.1]
GT19
  H0S56_06875 (LpxB) [QPF33349.1]
GT20
  H0S56_10645 [QPF31494.1]
GT25
  H0S56_11845 [QPF31707.1]
  H0S56_11840 [QPF31706.1]
GT28
  H0S56_13625 (MurG) [QPF32032.1]
GT30
  H0S56_13510 [QPF32009.1]
GT51
  H0S56_01525 (PonA) [QPF32409.1]
  H0S56_05085 (MrcB) [QPF33020.1]
  H0S56_10320 (MtgA) [QPF31438.1]
GT119
  H0S56_06605 (RodA) [QPF33305.1]
  H0S56_01205 (FtsW) [QPF32356.1]
CE11
  H0S56_13595 [QPF32026.1]
CBM50
  H0S56_00905 [QPF32302.1]
  H0S56_11085 (LysM) [QPF31574.1]
  H0S56_00780 [QPF32277.1]
  H0S56_09275 [QPF31256.1]